Organism: Tarenaya hassleriana
Source: PlantRegMap (part 3 of 3)
Method: promoter scan with the factor's binding motif, no further support

Genes with the motif in their promoter, continued:
LOC104822558 LOC104815455 LOC104823085 LOC104822704 LOC104818336 LOC104813627 LOC104809850 LOC104808309 LOC104804838 LOC104799098 LOC104822443 LOC104805528 LOC104815310 LOC104800338 LOC104804243 LOC104810151 LOC104820448 LOC104820177 LOC104815086 LOC104807080 LOC104798399 LOC104799979 LOC104815677 LOC104812974 LOC104804193
LOC104804153 LOC104825137 LOC104800532 LOC104816016 LOC104808683 LOC104818274 LOC104824065 LOC104801615 LOC104804377 LOC104819321 LOC104815126 LOC104817495 LOC104807678 LOC104810323 LOC104799320 LOC104816512 LOC104822254 LOC104801481 LOC104798892 LOC104818878 LOC104810828 LOC104820590 LOC104810053 LOC104825854 LOC104826178
LOC104826592 LOC104809484 LOC104804115 LOC104807987 LOC104811309 LOC104799660 LOC104820615 LOC104823809 LOC104804301 LOC104799797 LOC104818339 LOC104798532 LOC104814154 LOC104811556 LOC104819274 LOC104817323 LOC104820528 LOC104821154 LOC104805467 LOC104807555 LOC104815500 LOC104817040 LOC104809204 LOC104821602 LOC104819582
LOC104817973 LOC104801882 LOC104822215 LOC104811405 LOC104804151 LOC104811812 LOC104812193 LOC104810015 LOC104809396 LOC104810915 LOC104802987 LOC104798589 LOC104800053 LOC104814682 LOC104802226 LOC104802387 LOC104798865 LOC104802655 LOC104817795 LOC104806714 LOC104803121 LOC104816906 LOC104819809 LOC104820185 LOC104820138
LOC104808474 LOC104799800 LOC104821082 LOC104799463 LOC104806471 LOC104826741 LOC104812271 LOC104815091 LOC104817720 LOC104800369 LOC104806431 LOC104818136 LOC104799757 LOC104803037 LOC104800397 LOC104803563 LOC104809276 LOC104804017 LOC104821646 LOC104806009 LOC104823561 LOC104818083 LOC104802104 LOC104801200 LOC104823352
LOC104809602 LOC104818410 LOC104826852 LOC104814097 LOC104802385 LOC104798361 LOC104815853 LOC104807193 LOC104824371 LOC104808816 LOC104823481 LOC104815632 LOC104811149 LOC104811875 LOC104825802 LOC104824931 LOC104826329 LOC104825407 LOC104800494 LOC104802893 LOC104827357 LOC104803009 LOC104821287 LOC104800716 LOC104800487
LOC104821991 LOC104804716 LOC104806632 LOC104808236 LOC104805665 LOC104808758 LOC104815480 LOC104807359 LOC104800385 LOC104807776 LOC104809522 LOC104816359 LOC104804172 LOC104827061 LOC104821140 LOC104815823 LOC104801251 LOC104819452 LOC104807350 LOC104821342 LOC104815099 LOC104827149 LOC104824805 LOC104819831 LOC104826742
LOC104800297 LOC104809111 LOC104823562 LOC104801329 LOC104826516 LOC104807259 LOC104806440 LOC104804966 LOC104823554 LOC104805935 LOC104817669 LOC104819570 LOC104823412 LOC104813579 LOC104804579 LOC104807643 LOC104802617 LOC104798570 LOC104812303 LOC104814396 LOC104827662 LOC104824010 LOC104821884 LOC104822515 LOC104825733
LOC104824804 LOC104809390 LOC104818238 LOC104825905 LOC104800237 LOC104818693 LOC104818551 LOC104812564 LOC104809498 LOC104801605 LOC104815111 LOC104801464 LOC104825357 LOC104812843 LOC104804849 LOC104816992 LOC104827254 LOC104815920 LOC104813443 LOC104802525 LOC104816899 LOC104803970 LOC104807631 LOC104826491 LOC104806961
LOC104817682 LOC104819293 LOC104799874 LOC104823175 LOC104805861 LOC104805407 LOC104825082 LOC104809943 LOC104814720 LOC104817473 LOC104811425 LOC104818987 LOC104825949 LOC104810591 LOC104823014 LOC104823514 LOC104801106 LOC104818550 LOC104816866 LOC104821695 LOC104805657 LOC104799253 LOC104822583 LOC104827258 LOC104809163
LOC104810769 LOC104812292 LOC104812560 LOC104812471 LOC104806491 LOC104815877 LOC104807101 LOC104815665 LOC104816068 LOC104802292 LOC104810622 LOC104826351 LOC104807403 LOC104826468 LOC104813496 LOC104815852 LOC104810625 LOC104816763 LOC104814263 LOC104817249 LOC104811188 LOC104818233 LOC104819705 LOC104804021 LOC104807662
LOC104816528 LOC104816735 LOC104813350 LOC104802341 LOC104824019 LOC104823796 LOC104813869 LOC104815674 LOC104826871 LOC104823467 LOC104803186 LOC104821954 LOC104799694 LOC104800669 LOC104827378 LOC104819674 LOC104800981 LOC104813904 LOC104812392 LOC104826184 LOC104815344 LOC104826880 LOC104815924 LOC104817949 LOC104812463
LOC104807285 LOC104814431 LOC104816023 LOC104803210 LOC104804354 LOC104802143 LOC104809415 LOC104819754 LOC104813053 LOC104814303 LOC104819463 LOC104820973 LOC104813733 LOC104823445 LOC104804171 LOC104821844 LOC104825349 LOC104801707 LOC104811155 LOC104819096 LOC104820916 LOC104802923 LOC104814023 LOC104822570 LOC104817300
LOC104811544 LOC104827066 LOC104799262 LOC104819969 LOC104814779 LOC104798902 LOC104801731 LOC104816419 LOC104813415 LOC104809666 LOC104815208 LOC104802057 LOC104802151 LOC104815074 LOC104807877 LOC104820340 LOC104822173 LOC104820874 LOC104818263 LOC104807408 LOC104800217 LOC104812938 LOC104827093 LOC104820641 LOC104802601
LOC104827187 LOC104813787 LOC104809202 LOC104803286 LOC104806290 LOC104814253 LOC104802812 LOC104808762 LOC104801999 LOC104814659 LOC104805547 LOC104821330 LOC104798609 LOC104814067 LOC104825723 LOC104800489 LOC104825584 LOC104811223 LOC104802704 LOC104809145 LOC104806608 LOC104807481 LOC104823026 LOC104824800 LOC104819915
LOC104816782 LOC104815470 LOC104819501 LOC104819710 LOC104805570 LOC104802899 LOC104826984 LOC104821445 LOC104827256 LOC104806312 LOC104816509 LOC104807327 LOC104807138 LOC104808531 LOC104803260 LOC104805612 LOC104808920 LOC104800111 LOC104801176 LOC104807982 LOC104814095 LOC104803609 LOC104820917 LOC104819449 LOC104821150
LOC104825975 LOC104804315 LOC104800156 LOC104817687 LOC104812152 LOC104817721 LOC104802253 LOC104814382 LOC104815396 LOC104815660 LOC104802523 LOC104807086 LOC104804396 LOC104827532 LOC104816740 LOC104806360 LOC104821372 LOC104821545 LOC104807548 LOC104823380 LOC104819294 LOC104823518 LOC104808057 LOC104799409 LOC104819422
LOC104805881 LOC104801381 LOC104815071 LOC104798348 LOC104802456 LOC104801723 LOC104810975 LOC104807904 LOC104814445 LOC104819181 LOC104807715 LOC104815900 LOC104801971 LOC104824492 LOC104809245 LOC104807122 LOC104822792 LOC104806678 LOC104808401 LOC104809996 LOC104809719 LOC104811089 LOC104820568 LOC104803046 LOC104820818
LOC104800975 LOC104802084 LOC104813866 LOC104808626 LOC104803652 LOC104825936 LOC104810404 LOC104809081 LOC104810520 LOC104805244 LOC104805439 LOC104813116 LOC104798687 LOC104817206 LOC104823315 LOC104817247 LOC104802505 LOC104815121 LOC104801614 LOC104805552 LOC104800333 LOC104806427 LOC104806011 LOC104819283 LOC104801317
LOC104826957 LOC104826135 LOC104814127 LOC104798579 LOC104804694 LOC104822683 LOC104803967 LOC104812550 LOC104813927 LOC104803129 LOC104803708 LOC104811815 LOC104824855 LOC104816004 LOC104811534 LOC104812023 LOC104799382 LOC104799792 LOC104818442 LOC104812479 LOC104806730 LOC104811674 LOC104816546 LOC104813340 LOC104816241
LOC104807465 LOC104817568 LOC104823320 LOC104806303 LOC104824787 LOC104819440 LOC104802748 LOC104806720 LOC104826732 LOC104812145 LOC104802367 LOC104799944 LOC104814660 LOC104814898 LOC104821365 LOC104798899 LOC104819960 LOC104807183 LOC104819414 LOC104798622 LOC104799177 LOC104811427 LOC104821870 LOC104799204 LOC104804374
LOC104811673 TRNAG-CCC LOC104806210 LOC104814565 LOC104803755 LOC104806101 LOC104826922 LOC104813814 LOC104810635 LOC104824303 LOC104815278 LOC104811694 LOC104812112 LOC104820296 LOC104810894 LOC104802351 LOC104807794 LOC104806492 LOC104822999 LOC104801319 LOC104818707 LOC104802007 LOC104807442 LOC104815490 LOC104799340
LOC104817879 LOC104827150 LOC104812945 LOC104812946 LOC104817001 LOC104804531 LOC104810757 LOC104809660 LOC104819073 LOC104809359 LOC104812097 LOC104820594 LOC104812685 LOC104817272 LOC104825537 LOC104826128 LOC104822834 LOC104811246 LOC104821283 LOC104815932 LOC104819023 LOC104818552 LOC104809444 LOC104819909 LOC104821384
LOC104814620 LOC104812169 LOC104821830 LOC104805112 LOC104806829 LOC104799051 LOC104825818 LOC104818654 LOC104813087 LOC104824996 LOC104806973 LOC104803952 LOC104825527 LOC104807905 LOC104801528 LOC104810496 LOC104820096 LOC104814209 LOC104827276 LOC104799175 LOC104825939 LOC104802232 LOC104811712 LOC104819935 LOC104806157
LOC104812090 LOC104803800 LOC104809330 LOC104818844 LOC104813553 LOC104826039 LOC104814218 LOC104819554 LOC104825152 LOC104805818 LOC104826019 LOC104804087 LOC104810245 LOC104826708 LOC104805356 LOC104816600 LOC104819025 LOC104821876 LOC104808892 LOC104815688 LOC104824789 LOC104821272 LOC104802157 LOC104811993 LOC104801927
LOC104808497 LOC104826550 LOC104826635 LOC104818146 LOC104806791 LOC104820629 LOC104824440 LOC104817905 LOC104805476 LOC104819094 LOC104821199 LOC104822265 LOC104819434 LOC104812261 LOC104805721 LOC104799474 LOC104824684 LOC104803117 LOC104805436 LOC104817825 LOC104803165 LOC104819611 LOC104809254 LOC104802727 LOC104820054
LOC104808948 LOC104822739 LOC104818402 LOC104811699 LOC104805925 LOC104824230 LOC104827262 LOC104803452 LOC104807160 LOC104807435 LOC104818252 LOC104827705 LOC104799412 LOC104814232 LOC104808877 LOC104804840 LOC104809748 LOC104814572 LOC104827402 LOC104826186 LOC104806452 LOC104821920 LOC104816321 LOC104809347 LOC104801205
LOC104799469 LOC104800776 LOC104823458 LOC104819107 LOC104814998 LOC104808756 LOC104809326 LOC104804408 LOC104798498 LOC104803400 LOC104802925 LOC104804063 LOC104802330 LOC104827607 LOC104803375 LOC104809008 LOC104812211 LOC104800609 LOC104803168 LOC104807180 LOC104802928 LOC104812578 LOC104812826 LOC104807069 LOC104825985
LOC104819061 LOC104801366 LOC104824366 LOC104823727 LOC104826619 LOC104811906 LOC104807312 LOC104819991 LOC104815494 LOC104804496 LOC104804710 LOC104824776 LOC104808853 LOC104803655 LOC104817238 LOC104802996 LOC104803941 LOC104808783 LOC104800315 LOC104811741 LOC104814995 LOC104811538 LOC104823682 LOC104818977 LOC104827106
LOC104807219 LOC104822770 LOC104822537 LOC104824042 LOC104821113 LOC104822356 LOC104824718 LOC104806524 LOC104813460 LOC104801036 LOC104817419 LOC104801091 LOC104808208 LOC104824182 LOC104805003 LOC104807286 LOC104799575 LOC104802825 LOC104821336 LOC104823428 LOC104825861 LOC104826397 LOC104804357 LOC104816547 LOC104805864
LOC104820157 LOC104814827 LOC104816401 LOC104817550 LOC104808918 LOC104806712 LOC104809721 LOC104818796 LOC104818265 LOC104815365 LOC104819851 LOC104823548 LOC104801227 LOC104798713 LOC104800299 LOC104803626 LOC104821569 LOC104819643 LOC104800926 LOC104801678 LOC104809149 LOC104809531 LOC104804807 LOC104827557 LOC104811981
LOC104822462 LOC104807922 LOC104825528 LOC104822483 LOC104799654 LOC104804511 LOC104817201 LOC104814843 LOC104805365 LOC104826267 LOC104818610 LOC104822613 LOC104802592 LOC104823002 LOC104807974 LOC104802908 LOC104815000 LOC104815132 LOC104821527 LOC104808441 LOC104816391 LOC104808094 LOC104812687 LOC104806024 LOC104826830
LOC104810614 LOC104820563 LOC104807012 LOC104820557 LOC104826519 LOC104810420 LOC104819676 LOC104800292 LOC104820691 LOC104816583 LOC104800076 LOC104807971 TRNAR-UCG LOC104799931 LOC104816698 LOC104819517 LOC104819853 LOC104800533 LOC104821882 LOC104824432 LOC104826665 LOC104821265 LOC104820012 LOC104820195 LOC104802775
LOC104811917 LOC104815805 LOC104801763 LOC104810362 LOC104803111 LOC104821405 LOC104798658 LOC104823573 LOC104813589 LOC104821400 LOC104810610 LOC104820460 LOC104806884 LOC104822036 LOC104822457 LOC104826777 LOC104805444 LOC104820002 LOC104801673 LOC104825999 LOC104810340 LOC104826668 LOC104824928 LOC104814342 LOC104802750
LOC104816966 LOC104806851 LOC104825073 LOC104814866 LOC104809299 LOC104808950 LOC104806022 LOC104806368 LOC104819481 LOC104821221 LOC104826847 LOC104819547 LOC104804226 LOC104826132 LOC104798682 LOC104818286 LOC104810690 LOC104799752 LOC104811388 LOC104803439 LOC104819818 LOC104814223 LOC104802049 LOC104817107 LOC104824672
LOC104812052 LOC104811730 LOC104820686 LOC104823989 LOC104824420 LOC104825903 LOC104800563 LOC104825580 LOC104820083 LOC104811509 LOC104815758 LOC104809336 LOC104825644 LOC104825072 LOC104822804 LOC104803058 LOC104823877 LOC104826991 LOC104804020 LOC104817952 LOC104825483 LOC104800377 LOC104824651 LOC104806750 LOC104807817
LOC104827503 LOC104807399 LOC104801647 LOC104805463 LOC104821232 LOC104815195 LOC104801816 LOC104807262 LOC104817505 LOC104801325 LOC104815355 LOC104818845 LOC104804086 LOC104805606 LOC104801135 LOC104815945 LOC104820404 LOC104819621 LOC104810424 LOC104813607 LOC104812834 LOC104820620 LOC104823069 LOC104804701 LOC104817674
LOC104817909 LOC104825908 LOC104800410 LOC104803261 LOC104811177 LOC104816806 LOC104817015 LOC104803126 LOC104798390 LOC104822338 LOC104821461 LOC104812082 LOC104817222 LOC104816180 LOC104825834 LOC104801307 LOC104821362 LOC104822602 LOC104811950 LOC104813392 LOC104799773 LOC104815474 LOC104818734 LOC104801888 LOC104821944
LOC104821211 LOC104803337 LOC104814369 LOC104801862 LOC104807225 LOC104805709 LOC104815944 LOC104827642 LOC104816007 LOC104812288 LOC104820253 LOC104808901 LOC104825435 LOC104804268 LOC104819359 LOC104812589 LOC104808199 LOC104801536 LOC104813289 LOC104815718 LOC104809486 LOC104821198 LOC104823945 LOC104818553 LOC104812855
LOC104808125 LOC104824727 LOC104811413 LOC104802960 LOC104821776 LOC104803208 LOC104814680 LOC104799858 LOC104806559 LOC104813559 LOC104809811 LOC104826359 LOC104816656 LOC104818474 LOC104817016 LOC104806882 LOC104823283 LOC104823335 LOC104818542 LOC104805778 LOC104808635 LOC104807588 LOC104814526 LOC104812655 LOC104825953
LOC104806159 LOC104807677 LOC104807620 LOC104825907 LOC104813280 LOC104816948 LOC104817118 LOC104802952 LOC104813673 LOC104824891 LOC104825027 LOC104810832 LOC104822428 LOC104802790 LOC104800812 LOC104823684 LOC104809669 LOC104820476 LOC104810782 LOC104817599 LOC104812952 LOC104800387 LOC104810541 LOC104819673 LOC104807502
LOC104801282 LOC104803023 LOC104823399 LOC104798334 LOC104810176 LOC104806184 LOC104801313 LOC104827487 LOC104812572 LOC104810858 LOC104799195 LOC104818130 LOC104799179 LOC104800339 LOC104814227 LOC104806740 LOC104814871 LOC104810908 LOC104806225 LOC104801415 LOC104800440 LOC104805176 LOC104817794 LOC104808916 LOC104804691
LOC104826774 LOC104820871 LOC104806245 LOC104825666 LOC104819358 LOC104811447 LOC104814192 LOC104806158 LOC104827491 LOC104818687 LOC104821448 LOC104808005 LOC104812005 LOC104798647 LOC104820425 LOC104826240 LOC104809582 LOC104805292 LOC104818800 LOC104818645 LOC104801098 LOC104820540 LOC104803961 LOC104804218 LOC104811583
LOC104799193 LOC104801427 LOC104824169 LOC104823274 LOC104800687 LOC104803450 LOC104821940 LOC104824963 LOC104818332 LOC104807800 LOC104822805 LOC104816167 LOC104813499 LOC104811454 LOC104805000 LOC104811399 LOC104824962 LOC104825123 LOC104814971 LOC104800153 LOC104823688 LOC104801900 LOC104810054 LOC104820964 LOC104807541
LOC104809506 LOC104804502 LOC104805200 LOC104827314 LOC104815276 LOC104809284 LOC104808620 LOC104799282 LOC104807008 LOC104805794 LOC104812401 LOC104810815 LOC104820969 LOC104816709 LOC104810213 LOC104805582 LOC104818558 LOC104826238 LOC104799735 LOC104817684 LOC104827566 LOC104822766 LOC104801299 LOC104799294 LOC104814080
LOC104807529 LOC104818906 LOC104815764 LOC104823707 LOC104807208 LOC104820045 LOC104811933 LOC104813838 LOC104801422 LOC104802211 LOC104799322 LOC104823111 LOC104815892 LOC104814115 LOC104805458 LOC104822139 LOC104813729 LOC104808520 LOC104800182 LOC104807352 LOC104809791 LOC104805670 LOC104819927 LOC104805624 LOC104816042
LOC104820291 LOC104808086 LOC104814862 LOC104822576 LOC104813135 LOC104811919 LOC104807599 LOC104805962 LOC104801510 LOC104818612 LOC104822350 LOC104827299 LOC104800955 LOC104812354 LOC104826248 LOC104818554 LOC104823052 LOC104809029 LOC104807424 LOC104809705 LOC104800413 LOC104820137 LOC104809708 LOC104805313 LOC104824708
LOC104803937 LOC104816802 LOC104806425 LOC104799428 LOC104821666 LOC104809829 LOC104800923 LOC104802529 LOC104814073 LOC104818497 LOC104805042 LOC104799332 LOC104817558 LOC104810771 LOC104801117 LOC104820325 LOC104826501 LOC104819217 LOC104818958 LOC104819373 LOC104816561 LOC104798355 LOC104808303 LOC104801735 LOC104806144
LOC104823389 LOC104811958 LOC104814602 LOC104810983 LOC104809323 LOC104803305 LOC104800943 LOC104799011 LOC104809501 LOC104815977 LOC104822846 LOC104799610 LOC104827275 LOC104810820 LOC104821434 LOC104812597 LOC104807578 LOC104816393 LOC104817408 LOC104814593 LOC104813397 LOC104824815 LOC104806807 LOC104817184 LOC104809736
LOC104799822 LOC104808770 LOC104822930 LOC104809956 LOC104819309 LOC104824480 LOC104802541 LOC104821266 LOC104811288 LOC104826747 LOC104823353 LOC104812072 LOC104805054 LOC104820100 LOC104827733 LOC104818635 LOC104811609 LOC104822037 LOC104807810 LOC104819747 LOC104822237 LOC104802527 LOC104812433 LOC104804198 LOC104816182
LOC104808301 LOC104806897 LOC104814807 LOC104820387 LOC104810795 LOC104821869 LOC104799559 LOC104820041 LOC104819371 LOC104823663 LOC104801690 LOC104811047 LOC104816233 LOC104800724 LOC104817820 LOC104801185 LOC104799239 LOC104804904 LOC104802861 LOC104824034 LOC104827737 LOC104817936 LOC104817707 LOC104803138 LOC104816279
LOC104827411 LOC104804032 LOC104802927 LOC104817538 LOC104804728 LOC104816025 LOC104820078 LOC104806844 LOC104814449 LOC104800536 LOC104803190 LOC104817181 LOC104800364 LOC104808994 LOC104809912 LOC104822849 LOC104804387 LOC104819087 LOC104827037 LOC104820330 LOC104800904 LOC104818502 LOC104825551 LOC104799039 LOC104802426
LOC104823067 LOC104809578 LOC104818697 LOC104827647 LOC104799815 LOC104814085 LOC104813070 LOC104799042 LOC104806718 LOC104815254 LOC104803213 LOC104808776 LOC104798924 LOC104819410 LOC104803106 LOC104823860 LOC104824941 LOC104802903 LOC104824836 LOC104807908 LOC104800598 LOC104810243 LOC104817827 LOC104815103 LOC104825447
LOC104814343 LOC104818664 LOC104827075 LOC104814093 LOC104799763 LOC104813195 LOC104813640 LOC104827333 LOC104805295 LOC104827710 LOC104821901 LOC104803868 LOC104800742 LOC104809528 LOC104808800 LOC104802632 LOC104803108 LOC104811119 LOC104821070 LOC104803807 LOC104799014 LOC104817217 LOC104815279 LOC104822438 LOC104808673
LOC104811269 LOC104816471 LOC104804790 LOC104798820 LOC104814496 LOC104807055 LOC104805689 LOC104823874 LOC104817928 LOC104818896 LOC104813572 LOC104820512 LOC104825103 LOC104808750 LOC104800591 LOC104807357 LOC104819203 LOC104809945 LOC104825287 LOC104800189 LOC104826712 LOC104813100 LOC104812731 LOC104804913 LOC104813723
LOC104804861 LOC104820918 LOC104801354 LOC104826775 LOC104826795 LOC104817865 LOC104818033 LOC104801441 LOC104804989 LOC104801492 LOC104824644 LOC104817329 LOC104815786 LOC104824884 LOC104806836 LOC104812752 LOC104806213 LOC104803586 LOC104805694 LOC104820715 LOC104808917 LOC104802603 LOC104803704 LOC104823226 LOC104804244
LOC104810811 LOC104808251 LOC104799165 LOC104808627 LOC104798680 LOC104824387 LOC104813067 LOC104827604 LOC104810854 LOC104826541 LOC104810969 LOC104819213 LOC104809124 LOC104826798 LOC104803546 LOC104820920 LOC104806128 LOC104806684 LOC104811440 LOC104801686 LOC104807179 LOC104817514 LOC104806078 LOC104810855 LOC104827034
LOC104813347 LOC104802933 LOC104818002 LOC104818221 LOC104810829 LOC104811176 LOC104815153 LOC104819189 LOC104820273 LOC104815022 LOC104806055 LOC104813118 LOC104820339 LOC104810646 LOC104818804 LOC104821354 LOC104803933 LOC104821420 LOC104799134 LOC104803780 LOC104820354 LOC104821726 LOC104814351 LOC104821120 LOC104807288
LOC104821098 LOC104825377 LOC104802741 LOC104819519 LOC104821465 LOC104812452 LOC104817503 LOC104823451 LOC104817267 LOC104803657 LOC104809089 LOC104798493 LOC104820585 LOC104823511 LOC104799595 LOC104816639 LOC104816273 LOC104816423 LOC104825336 LOC104819563 LOC104820974 LOC104801465 LOC104820003 LOC104812494 LOC104817554
LOC104822983 LOC104812316 LOC104807737 LOC104823870 LOC104807779 LOC104802058 LOC104827177 LOC104825363 LOC104798806 LOC104815392 LOC104818248 LOC104814500 LOC104805727 LOC104799052 LOC104815789 LOC104805563 LOC104811607 LOC104826889 LOC104801592 LOC104798506 LOC104821655 LOC104808921 LOC104823081 LOC104802468 LOC104799955
LOC104820979 LOC104807417 LOC104822618 LOC104815552 LOC104812916 LOC104822807 LOC104820495 LOC104816572 LOC104817454 LOC104823706 LOC104818195 LOC104798633 LOC104808026 LOC104823189 LOC104820815 LOC104820513 LOC104814566 LOC104827062 LOC104800172 LOC104816960 LOC104821315 LOC104827101 LOC104801060 LOC104810826 LOC104815724
LOC104822308 LOC104808256 LOC104805117 LOC104820275 LOC104801718 LOC104824769 LOC104803128 LOC104821028 LOC104812020 LOC104819825 LOC104824630 LOC104806619 LOC104805676 LOC104818841 LOC104801368 LOC104811459 LOC104800894 LOC104803835 LOC104805696 LOC104817115 LOC104805943 LOC104816687 LOC104824509 LOC104820907 LOC104808597
LOC104802938 LOC104807638 LOC104798888 LOC104824067 LOC104798798 LOC104824846 LOC104806996 LOC104826090 LOC104801256 LOC104812556 LOC104823029 LOC104800287 LOC104814701 LOC104811011 LOC104815081 LOC104821326 LOC104808334 LOC104804145 LOC104801192 LOC104811589 LOC104806783 LOC104809835 LOC104808681 LOC104816216 LOC104807510
LOC104813628 LOC104804640 LOC104817320 LOC104803919 LOC104818718 LOC104814608 LOC104811945 LOC104818981 LOC104816049 LOC104812336 LOC104816648 LOC104799257 LOC104817055 LOC104825754 LOC104812461 LOC104801629 LOC104815271 LOC104807245 LOC104808993 LOC104827598 LOC104823469 LOC104824456 LOC104815414 LOC104811904 LOC104817260
LOC104819689 LOC104825781 LOC104809874 LOC104809437 LOC104812495 LOC104813706 LOC104801991 LOC104820290 LOC104820710 LOC104813976 LOC104801075 LOC104803187 LOC104801683 LOC104822539 LOC104799791 LOC104804736 LOC104799071 LOC104825675 LOC104810128 LOC104822755 LOC104811134 LOC104811477 LOC104798343 LOC104820395 LOC104807741
LOC104800761 LOC104817962 LOC104812937 LOC104816161 LOC104820582 LOC104812657 LOC104806852 LOC104815467 LOC104810059 LOC104815606 LOC104818029 LOC104800051 LOC104825692 LOC104811585 LOC104821309 LOC104822514 LOC104800250 LOC104804821 LOC104809022 LOC104823160 LOC104805615 LOC104809882 LOC104821791 LOC104823318 LOC104808570
LOC104815980 LOC104827015 LOC104823695 LOC104801972 LOC104807189 LOC104825813 LOC104801730 LOC104827438 LOC104805210 LOC104803658 LOC104822525 LOC104825877 LOC104816979 LOC104809287 LOC104805364 LOC104814206 LOC104805077 LOC104823011 LOC104821071 LOC104809241 LOC104815971 LOC104804267 LOC104818931 LOC104815031 LOC104811526
LOC104810081 LOC104814792 LOC104815826 LOC104808857 LOC104800722 LOC104820355 LOC104821994 LOC104810403 LOC104809727 LOC104819289 LOC104824966 LOC104816411 LOC104819996 LOC104821224 LOC104802354 TRNAR-UCU LOC104801171 LOC104818679 LOC104798472 LOC104807610 LOC104799632 LOC104826331 LOC104827639 LOC104816412 LOC104801085
LOC104810647 LOC104826231 LOC104826285 LOC104805256 LOC104810025 LOC104826687 LOC104825972 LOC104815124 LOC104820135 LOC104813378 LOC104818155 LOC104813540 LOC104805628 LOC104807460 LOC104799866 LOC104799383 LOC104816564 LOC104801672 LOC104815572 LOC104809761 LOC104800988 LOC104815962 LOC104811571 LOC104813980 LOC104823944
LOC104803475 LOC104802786 LOC104806765 LOC104800390 LOC104819205 LOC104819062 LOC104812022 LOC104817542 LOC104816708 LOC104814788 LOC104815543 LOC104813311 LOC104818962 LOC104803948 LOC104803852 LOC104800462 LOC104800033 LOC104817240 LOC104818018 LOC104825416 LOC104809393 LOC104804217 LOC104810422 LOC104821064 LOC104826981
LOC104812432 LOC104812206 LOC104801250 LOC104826873 LOC104805131 LOC104806074 LOC104821863 LOC104810068 LOC104821758 LOC104824198 LOC104822303 LOC104814540 LOC104822260 LOC104824643 LOC104806306 LOC104816634 LOC104827391 LOC104811680 LOC104807134 LOC104811499 LOC104806886 LOC104822725 LOC104812503 LOC104803244 LOC104823612
LOC104822256 LOC104818278 LOC104811900 LOC104807323 LOC104823401 LOC104807433 LOC104800596 LOC104808514 LOC104817479 LOC104817564 LOC104802579 LOC104798748 LOC104801179 LOC104807436 LOC104811127 LOC104817290 LOC104826967 LOC104813264 LOC104820357 LOC104824998 LOC104817475 LOC104815443 LOC104816703 LOC104805562 LOC104804860
LOC104805085 LOC104800585 LOC104798409 LOC104802378 LOC104812768 LOC104816712 LOC104822115 LOC104805722 LOC104808929 LOC104818463 LOC104807206 LOC104801389 LOC104805697 LOC104801222 LOC104823620 LOC104810562 LOC104818138 LOC104815174 LOC104803359 LOC104806812 LOC104801839 LOC104811230 LOC104824155 LOC104808031 LOC104809966
LOC104816462 LOC104803662 LOC104808081 LOC104824602 LOC104823000 LOC104800935 LOC104821435 LOC104800777 LOC104815149 LOC104812019 LOC104821075 LOC104822371 LOC104825856 LOC104815899 LOC104819390 LOC104818224 LOC104820816 LOC104826527 LOC104824070 LOC104815690 LOC104819505 LOC104802388 LOC104804465 LOC104803602 LOC104825531
LOC104813623 LOC104807869 LOC104799380 LOC104816266 LOC104811574 LOC104800382 LOC104812492 LOC104798636 LOC104819695 LOC104805170 LOC104819224 LOC104820026 LOC104805617 LOC104813751 LOC104823186 LOC104812173 LOC104811295 LOC104816590 LOC104805775 LOC104815777 LOC104826748 LOC104808062 LOC104822027 LOC104817485 LOC104823157
LOC104812861 LOC104806685 LOC104804760 LOC104802248 LOC104813886 LOC104813659 LOC104804523 LOC104826914 LOC104816342 LOC104815037 LOC104814993

Regulon: LOC104800122 targets
Product: transcription factor IIIA
